Other Amino Acid Metabolism in Paraglaciecola arctica BSs20135
Subsystem of EMBL GEMs Paraglaciecola arctica BSs20135, a genome-scale metabolic model of Paraglaciecola arctica BSs20135. It holds 3 reactions and 7 genes.
The model file names no subsystems; reactions are grouped by the subsystem or pathway that their identifiers have in BiGG, VMH, KEGG or MetaCyc, so a group may be only a fragment of its pathway.

1. Choline dehydrogenase (CHOLD), EC 1.1.1.1
   Choline + NAD+ => Betaine aldehyde + H+ + NADH  (cytosol)
   Genes: WP_007616780.1 or WP_007625879.1 or WP_007625958.1

2. D amino acid oxidase (DALAOX), EC 1.4.3.3
   D-Alanine + H2O + O2 => Hydrogen peroxide + Ammonium + Pyruvate  (cytosol)
   Genes: WP_007615417.1

3. G glutamyltransferase (GTMLT), EC 2.3.2.2
   L-Alanine + Reduced glutathione => Cys-Gly + 5 L Glutamyl L alanine  (cytosol)
   Genes: WP_007617484.1 or (WP_007622555.1 and WP_085948773.1)

Genes: WP_007616780.1, WP_007625879.1, WP_007625958.1, WP_007615417.1, WP_007617484.1, WP_007622555.1, WP_085948773.1